Organism: Streptococcus gordonii str. Challis substr. CH1. Proteins placed by automatic annotation (unreviewed entries).

Member: purine-nucleoside phosphorylase (EC 2.4.2.1). Genes: SGO_1263 (A8AXN7)
  a purine 2'-deoxy-D-ribonucleoside + phosphate = a purine nucleobase + 2-deoxy-alpha-D-ribose 1-phosphate [RHEA:36431]

Pathway: purine nucleoside salvage (purine metabolism) in Streptococcus gordonii str. Challis substr. CH1.
